Malonyl-CoA biosynthesis in Arcticibacter tournemirensis

Class: Lipid metabolism. Proteins placed by automatic annotation (unreviewed entries).

Sub-pathway: malonyl-CoA from acetyl-CoA
Step 1 of 1: biotin carboxylase (EC 6.3.4.14). Genes: accC (F1649_00360, A0A5M9HJJ1)
  N(6)-biotinyl-L-lysyl-[protein] + hydrogencarbonate + ATP = N(6)-carboxybiotinyl-L-lysyl-[protein] + ADP + phosphate + H(+) [RHEA:13501]
Step 1 of 1: acetyl-CoA carboxytransferase (EC 2.1.3.15). Genes: accA (F1649_19910, A0A4Q0M2Z7), accD (F1649_01900, A0A4Q0MDW0)
  N(6)-carboxybiotinyl-L-lysyl-[protein] + acetyl-CoA = N(6)-biotinyl-L-lysyl-[protein] + malonyl-CoA [RHEA:54728]
